Target: Alkal2
Organism: Rattus norvegicus (translated from human by orthology)
Evidence: text mining, prediction, high-throughput screens or automatic expansion of pathway diagrams; not curated as such by hand
Identifier: B2RZ42
Protein name: ALK and LTK ligand 2

Text-mined or predicted regulation:
1. Egr1 regulates transcription of Alkal2 [PAZAR, DoRothEA confidence D; PMID 20690147]
2. Transcription factors without a cited paper, each regulates transcription of Alkal2: A0A8I5ZMQ8, A6KC47, Esr1, Ets1, Foxa1, Gata3, Tfap2c [PAZAR, DoRothEA confidence D]